Malonyl-CoA biosynthesis in Mitsuokella jalaludinii

Class: Lipid metabolism. Proteins placed by automatic annotation (unreviewed entries).

Sub-pathway: malonyl-CoA from acetyl-CoA
Step 1 of 1: biotin carboxylase (EC 6.3.4.14). Genes: accC (ERS852385_00315, A0A173WLF3)
  N(6)-biotinyl-L-lysyl-[protein] + hydrogencarbonate + ATP = N(6)-carboxybiotinyl-L-lysyl-[protein] + ADP + phosphate + H(+) [RHEA:13501]
